UDP-alpha-D-glucuronate biosynthesis in BD1-7 clade bacterium

Class: Nucleotide-sugar biosynthesis. Proteins placed by automatic annotation (unreviewed entries).

Sub-pathway: UDP-alpha-D-glucuronate from UDP-alpha-D-glucose
Step 1 of 1: UDP-glucose 6-dehydrogenase (EC 1.1.1.22). Genes: rkpK (OPDIPICF_03421, A0A5S9R0W1)
  UDP-alpha-D-glucose + 2 NAD(+) + H2O = UDP-alpha-D-glucuronate + 2 NADH + 3 H(+) [RHEA:23596]
